Pectin degradation in Priestia filamentosa

Class: Glycan metabolism. Proteins placed by automatic annotation (unreviewed entries).

Sub-pathway: 2-dehydro-3-deoxy-D-gluconate from pectin
Step 1 of 5: pectinesterase (EC 3.1.1.11). Genes: BEH_10445 (A0A0H4KNC1)
  [(1->4)-alpha-D-galacturonosyl methyl ester](n) + n H2O = [(1->4)-alpha-D-galacturonosyl](n) + n methanol + n H(+) [RHEA:22380]
Step 4 of 5: 5-dehydro-4-deoxy-D-glucuronate isomerase (EC 5.3.1.17). Genes: kduI (BEH_08930, A0A1X7DYX0), kduI (BEH_05720, A0A1X7F2Y9)
  5-dehydro-4-deoxy-D-glucuronate = 3-deoxy-D-glycero-2,5-hexodiulosonate [RHEA:23896]
